One subsystem of AGORA 1.03 Staphylococcus caprae C87, a genome-scale metabolic model of Staphylococcus caprae C87: 30 reactions and 41 genes.

1. 1-Pyrroline-4-hydroxy-2-carboxylate aminohydrolase (decyclizing)
   1-Pyrroline-4-hydroxy-2-carboxylate + Water + proton <=> 2,5-Dioxopentanoate + Ammonium  (cytosol)
   Genes: g.1456.peg.629

2. acetylornithine transaminase, EC 2.6.1.11
   N(2)-acetyl-L-ornithine + 2-Oxoglutarate <=> 2-acetamido-5-oxopentanoate + L-glutamate(1-)  (cytosol)
   Genes: 435838.3.peg.462

3. ornithine transacetylase, EC 2.3.1.35
   N(2)-acetyl-L-ornithine + L-glutamate(1-) <=> N-acetyl-L-glutamate(2-) + Ornithine  (cytosol)
   Genes: 435838.3.peg.2242

4. putative succinylornthine synthesis (hypothetical reaction)
   Ornithine + Succinate => Water + N2-Succinyl-L-ornithine  (cytosol)

5. N-succinyl-L-ornithine transcarbamylase
   Carbamoyl phosphate + N2-Succinyl-L-ornithine => hydrogenphosphate + N-succinyl-L-citrulline  (cytosol)

6. N-succinyl-L-citrulline desuccinylase (spontaneous)
   Water + N-succinyl-L-citrulline => L-citrulline + proton + Succinate  (cytosol)

7. N-(omega)-Hydroxyarginine,NADPH:oxygen oxidoreductase (nitric-oxide-forming)
   Nicotinamide adenine dinucleotide phosphate - reduced + 2 N-(omega)-Hydroxyarginine + 2 O2 <=> 2 L-citrulline + 2 Water + proton + Nicotinamide adenine dinucleotide phosphate + 2 Nitric oxide  (cytosol)
   Genes: g.1456.peg.451

8. ornithine cyclodeaminase, EC 4.3.1.12
   Ornithine => Ammonium + L-proline  (cytosol)
   Genes: 435838.3.peg.75

9. L-ProlineNADP+ 5-oxidoreductase
   Nicotinamide adenine dinucleotide phosphate + L-proline <=> 1-Pyrroline-5-carboxylate + 2 proton + Nicotinamide adenine dinucleotide phosphate - reduced  (cytosol)
   Genes: 435838.3.peg.980

10. L-ProlineNAD+ 5-Oxidoreductase, EC 1.5.1.2, 1.5.99.8
   Nicotinamide adenine dinucleotide + L-proline => 1-Pyrroline-5-carboxylate + 2 proton + Nicotinamide adenine dinucleotide - reduced  (cytosol)
   Genes: g.1456.peg.2032

11. Proline Dehydrogenase, EC 1.5.-.-, 1.5.99.8
   Flavin adenine dinucleotide oxidized + L-proline => 1-Pyrroline-5-carboxylate + Flavin adenine dinucleotide reduced + proton  (cytosol)
   Genes: g.1456.peg.216

12. allophanate hydrolase, EC 3.5.1.54
   Allophanate + Water + 3 proton => 2 carbon dioxide + 2 Ammonium  (cytosol)
   Genes: (g.1456.peg.683 or g.1456.peg.1724) and (g.1456.peg.1932 or g.1456.peg.659)

13. amidase, EC 3.5.1.4
   4-Guanidinobutanamide + Water => 4-Guanidinobutanoate + Ammonium  (cytosol)
   Genes: g.1456.peg.65 or g.1456.peg.1335

14. amidase, EC 3.5.1.11, 3.5.1.4
   Water + 2-Phenylacetamide => Ammonium + phenylacetate  (cytosol)
   Genes: g.1456.peg.65 or g.1456.peg.1335

15. amidase, EC 3.5.1.4
   Acetamide + Water => acetate + Ammonium  (cytosol)
   Genes: g.1456.peg.1335 or g.1456.peg.65

16. amidase, EC 3.5.1.4
   Acrylamide + Water => acrylate + Ammonium  (cytosol)
   Genes: g.1456.peg.65 or g.1456.peg.1335

17. Arginine deiminase
   L-argininium(1+) + Water => L-citrulline + Ammonium  (cytosol)
   Genes: (g.1456.peg.1434 or g.1456.peg.1572 or g.1456.peg.1682) or (g.1456.peg.1434 or g.1456.peg.1572 or g.1456.peg.1682)

18. arginine decarboxylase, EC 4.1.1.19
   L-argininium(1+) + proton => agmatinium(2+) + carbon dioxide  (cytosol)
   Genes: g.1456.peg.1275 or g.1456.peg.1965

19. Carbamate kinase
   ATP + carbon dioxide + Ammonium => ADP + Carbamoyl phosphate + 2 proton  (cytosol)
   Genes: g.1456.peg.1777 or g.1456.peg.1768 or g.1456.peg.1914 or g.1456.peg.1680

20. N-acetylornithine carbamoyltransferase
   N(2)-acetyl-L-ornithine + Carbamoyl phosphate => N-Acetyl-L-citrulline + hydrogenphosphate  (cytosol)
   Genes: 435838.3.peg.2230 or 435838.3.peg.2231 or 435838.3.peg.2377 or 435838.3.peg.259

21. L-Erythro-4-Hydroxyglutamate:2-Oxoglutarate Aminotransferase, EC 2.6.1.23
   2-Oxoglutarate + erythro-4-hydroxy-L-glutamate(1-) => 4-hydroxy-2-oxoglutarate(2-) + L-glutamate(1-)  (cytosol)
   Genes: g.1456.peg.189

22. gamma-glutamyl-gamma aminobutyric acid dehydrogenase, EC 1.2.1.-
   gamma-glutamyl-gamma-butyraldehyde + Water + Nicotinamide adenine dinucleotide phosphate <=> gamma-glutamyl-gamma aminobutyric acid + 2 proton + Nicotinamide adenine dinucleotide phosphate - reduced  (cytosol)
   Genes: g.1456.peg.2162

23. Gamma-glutamyl-gamma aminobutyric acid dehydrogenase, NAD
   gamma-glutamyl-gamma-butyraldehyde + Water + Nicotinamide adenine dinucleotide <=> gamma-glutamyl-gamma aminobutyric acid + 2 proton + Nicotinamide adenine dinucleotide - reduced  (cytosol)
   Genes: g.1456.peg.2162

24. methylthioadenosine nucleosidase, EC 3.2.2.16, 3.2.2.9
   5-Methylthioadenosine + Water => 5-Methylthio-D-ribose + Adenine  (cytosol)
   Genes: g.1456.peg.496 and g.1456.peg.496

25. Nitric Oxide Synthase (Intermediate Forming), EC 1.14.13.39
   L-argininium(1+) + proton + Nicotinamide adenine dinucleotide phosphate - reduced + O2 => Water + Nicotinamide adenine dinucleotide phosphate + N-(omega)-Hydroxyarginine  (cytosol)
   Genes: g.1456.peg.451

26. Proline dehydrogenase (trans-4-Hydroxy-L-proline)
   trans-4-hydroxy-L-proline + Flavin adenine dinucleotide oxidized <=> L-1-Pyrroline-3-hydroxy-5-carboxylate + Flavin adenine dinucleotide reduced + proton  (cytosol)
   Genes: g.1456.peg.216 or g.1456.peg.894

27. Succinylarginine dihydrolase, EC 3.5.3.23
   2 Water + 2 proton + N2-Succinyl-L-arginine => carbon dioxide + 2 Ammonium + N2-Succinyl-L-ornithine  (cytosol)
   Genes: g.1456.peg.1434 or g.1456.peg.1572 or g.1456.peg.1682

28. Spermidine acetyltransferase, EC 2.3.1.57
   Acetyl-CoA + Spermidine => N(1)-acetylspermidinium(2+) + Coenzyme A + proton  (cytosol)
   Genes: g.1456.peg.530 or g.1456.peg.1185

29. Spermidine acetyltransferase (N8), EC 2.3.1.57, 2.6.1.29
   Acetyl-CoA + Spermidine => Coenzyme A + proton + N(8)-acetylspermidinium(2+)  (cytosol)
   Genes: g.1456.peg.1185 or g.1456.peg.530

30. urease, EC 3.5.1.5
   Water + 2 proton + Urea => carbon dioxide + 2 Ammonium  (cytosol)
   Genes: (g.1456.peg.54 and g.1456.peg.765 and g.1456.peg.120) or (g.1456.peg.695 and g.1456.peg.505 and (g.1456.peg.239 or g.1456.peg.745) and g.1456.peg.908)

Genes: g.1456.peg.629, 435838.3.peg.2230, 435838.3.peg.2231, 435838.3.peg.2377, 435838.3.peg.259, 435838.3.peg.462, g.1456.peg.683, g.1456.peg.1724, g.1456.peg.1932, g.1456.peg.659, g.1456.peg.65, g.1456.peg.1335, g.1456.peg.1434, g.1456.peg.1572, g.1456.peg.1682, g.1456.peg.1275, g.1456.peg.1965, g.1456.peg.1777, g.1456.peg.1768, g.1456.peg.1914, g.1456.peg.1680, g.1456.peg.189, g.1456.peg.2162, g.1456.peg.496, g.1456.peg.451, 435838.3.peg.75, 435838.3.peg.2242, 435838.3.peg.980, g.1456.peg.2032, g.1456.peg.216, g.1456.peg.894, g.1456.peg.530, g.1456.peg.1185, g.1456.peg.54, g.1456.peg.765, g.1456.peg.120, g.1456.peg.695, g.1456.peg.505, g.1456.peg.239, g.1456.peg.745, g.1456.peg.908

Subsystem: Arginine and proline metabolism